allMatrix (Yeast-Species-GEMs, otherchanges), a genome-scale metabolic model of Saccharomyces cerevisiae S288C: subsystems with one or two reactions

Cell cycle - yeast
1. acid phosphatase (secreted) (r_0116), EC 3.1.3.2
   FMN + H2O -> phosphate + riboflavin  (extracellular)
   Genes: DIA3

Atrazine degradation
1. urea carboxylase (r_1075), EC 3.5.1.54, 6.3.4.6
   ATP + bicarbonate + urea -> ADP + H+ + phosphate + urea-1-carboxylic acid  (cytoplasm)
   Genes: DUR12
2. allophanate hydrolase (r_0191), EC 3.5.1.54, 6.3.4.6
   3 H+ + H2O + urea-1-carboxylic acid -> 2 ammonium + 2 carbon dioxide  (cytoplasm)
   Genes: DUR12

Various types of N-glycan biosynthesis
1. alpha 1,2-mannosyltransferase (r_0192), EC 2.4.1.-
   beta-D-mannosyldiacetylchitobiosyldiphosphodolichol + GDP-alpha-D-mannose -> alpha-D-mannosyl-beta-D-mannosyldiacetylchitobiosyldiphosphodolichol + GDP + H+  (Golgi)
   Genes: KTR4 or KTR3 or KRE2 or YUR1 or KTR5 or KTR1 or KTR6
2. beta-1,4 mannosyltransferase (r_0228), EC 2.4.1.142
   GDP-alpha-D-mannose + N,N'-diacetylchitobiosyldiphosphodolichol -> beta-D-mannosyldiacetylchitobiosyldiphosphodolichol + GDP  (cytoplasm)
   Genes: ALG1

Other types of O-glycan biosynthesis
1. alpha 1,2-mannosyltransferase (r_0192), EC 2.4.1.-
   beta-D-mannosyldiacetylchitobiosyldiphosphodolichol + GDP-alpha-D-mannose -> alpha-D-mannosyl-beta-D-mannosyldiacetylchitobiosyldiphosphodolichol + GDP + H+  (Golgi)
   Genes: KTR4 or KTR3 or KRE2 or YUR1 or KTR5 or KTR1 or KTR6
2. dolichyl-phosphate-mannose--protein mannosyltransferase (r_0362), EC 2.4.1.109
   dolichyl D-mannosyl phosphate -> dolichyl phosphate + H+ + mannan  (endoplasmic reticulum)
   Genes: (PMT6 and PMT1) or PMT1 or PMT4 or PMT6

Mannose type O-glycan biosynthesis
1. dolichyl-phosphate-mannose--protein mannosyltransferase (r_0362), EC 2.4.1.109
   dolichyl D-mannosyl phosphate -> dolichyl phosphate + H+ + mannan  (endoplasmic reticulum)
   Genes: (PMT6 and PMT1) or PMT1 or PMT4 or PMT6

Carbapenem biosynthesis
1. glutamate 5-kinase (r_0468), EC 2.7.2.11
   ATP + L-glutamate -> ADP + L-gamma-glutamyl phosphate  (cytoplasm)
   Genes: PRO1
2. glutamate-5-semialdehyde dehydrogenase (r_0473), EC 1.2.1.41
   H+ + L-gamma-glutamyl phosphate + NADPH -> L-glutamic 5-semialdehyde + NADP(+) + phosphate  (cytoplasm)
   Genes: PRO2

Sulfur relay system
1. hydrogen peroxide reductase (thioredoxin) (r_0552), EC 1.11.1.15
   hydrogen peroxide + TRX1 -> 2 H2O + TRX1 disulphide  (peroxisome)
   Genes: TRX2 and AHP1